Tyrosine metabolism in Parabacteroides goldsteinii CL02T12C30
Subsystem of AGORA2 Parabacteroides goldsteinii CL02T12C30, a genome-scale metabolic model of Parabacteroides goldsteinii CL02T12C30, version 2.01. It holds 9 reactions and 41 genes.
Reactions are grouped by the subsystem they have in other AGORA2 strains.

1. 3, 4-Dihydroxyphenylethyleneglycol:NAD+ Oxidoreductase, EC 1.1.1.1
   3,4-Dihydroxymandelaldehyde + H+ + NADH <=> 3,4-Dihydroxyphenylethyleneglycol + NAD+  (cytoplasm)
   Genes: K6V26_RS09960

2. 2-hydroxyhepta-2,4-diene-1,7-dioate isomerase, EC 4.1.1.68
   2-Hydroxyhepta-2-4-dienedioate <=> 2-Oxohept-3-ene-1,7-dioate  (cytoplasm)
   Genes: WP_009859961.1

3. Arogenate dehydrogenase (NAD+), EC 1.3.1.43
   L-Arogenate + NAD+ <=> CO2 + NADH + L-tyrosine  (cytoplasm)
   Genes: 999418.3.4821_24.peg

4. Tyrosine Transaminase, EC 2.6.1.1, 2.6.1.5, 2.6.1.57, 2.6.1.9
   2-Oxoglutarate + L-tyrosine <=> 3-(4-hydroxyphenyl)pyruvate + L-glutamate  (cytoplasm)
   Genes: 999418.3.2035_21.peg or 999418.3.2989_21.peg or 999418.3.3916_20.peg or 999418.3.4819_16_21.peg or 999418.3.4819_16_21.peg or 999418.3.4936_21.peg or 999418.3.5363_21.peg

5. 3-Maleylpyruvate cis-trans-isomerase
   Maleylpyruvate <=> 3-Fumarylpyruvate  (cytoplasm)
   Genes: WP_009859573.1 or WP_007658918.1 or K6V26_RS20250 or K6V26_RS27620 or WP_007654506.1 or WP_007657127.1 or K6V26_RS20255

6. prephenate dehydrogenase, EC 1.3.1.12
   NAD+ + Prephenate => 3-(4-hydroxyphenyl)pyruvate + CO2 + NADH  (cytoplasm)
   Genes: 999418.3.4821_24.peg

7. PrephenateNADP+ oxidoreductase(decarboxylating), EC 1.3.1.13
   NADP+ + Prephenate => 3-(4-hydroxyphenyl)pyruvate + CO2 + NADPH  (cytoplasm)
   Genes: HMPREF1076_RS23525

8. ATP:[protein]-L-tyrosine O-phosphotransferase (receptor-type)
   ATP + H+ + Protein tyrosine <=> Protein Tyrosine Phosphate + ADP  (cytoplasm)
   Genes: K6V26_RS25655 or WP_044245490.1 or WP_007655060.1 or WP_007659468.1 or WP_007657169.1 or WP_007652656.1 or WP_007654603.1 or WP_007655478.1 or WP_009860251.1 or WP_007653290.1 or WP_009860129.1 or WP_009860272.1 or K6V26_RS16695 or WP_009859507.1 or WP_007655067.1 or WP_009859942.1 or WP_007655350.1 or K6V26_RS13395 or WP_007656798.1 or WP_007654550.1 or WP_007653606.1 or WP_009860063.1 or WP_009859870.1

9. Catechol O-Methyltransferase, EC 2.1.1.6
   S-Adenosyl-L-methionine + Tyramine => N-methyltyraminium + S-Adenosyl-L-homocysteine + H+  (cytoplasm)
   Genes: HMPREF1076_RS09445

Genes: K6V26_RS09960, WP_009859961.1, 999418.3.4821_24.peg, WP_009859573.1, WP_007658918.1, K6V26_RS20250, K6V26_RS27620, WP_007654506.1, WP_007657127.1, K6V26_RS20255, HMPREF1076_RS23525, K6V26_RS25655, WP_044245490.1, WP_007655060.1, WP_007659468.1, WP_007657169.1, WP_007652656.1, WP_007654603.1, WP_007655478.1, WP_009860251.1, WP_007653290.1, WP_009860129.1, WP_009860272.1, K6V26_RS16695, WP_009859507.1, WP_007655067.1, WP_009859942.1, WP_007655350.1, K6V26_RS13395, WP_007656798.1, WP_007654550.1, WP_007653606.1, WP_009860063.1, WP_009859870.1, HMPREF1076_RS09445, 999418.3.2035_21.peg, 999418.3.2989_21.peg, 999418.3.3916_20.peg, 999418.3.4819_16_21.peg, 999418.3.4936_21.peg, 999418.3.5363_21.peg